One subsystem of Aeromonas_bestiarum_S25_bc25_testmultiplegenomes (TheMEMOLab/SalmonMicrobialGenomeAtlas_SMGA), a genome-scale metabolic model of Aeromonas bestiarum: 7 reactions and 7 genes.
The model file names no subsystems; reactions are grouped by the subsystem or pathway that their identifiers have in BiGG, VMH, KEGG or MetaCyc, so a group may be only a fragment of its pathway.

- Hydrogen + coF240 ⇌ coF240h in the cytosol. Hydrogen Coenzyme F420 oxidoreductase (EC 1.12.98.1), encoded by Aeromonas_bestiarum_S25_bc25__testmultiplegenomes.RAST.CDS.3387.
- H2O + S-Formylglutathione ⇌ H+ + Reduced glutathione + Formate in the cytosol. S Formylglutathione hydrolase (EC 3.1.2.12), encoded by Aeromonas_bestiarum_S25_bc25__testmultiplegenomes.RAST.CDS.4726.
- Reduced glutathione + Formaldehyde ⇌ Hydroxymethylglutathione in the cytosol. S hydroxymethylglutathione synthase (EC 4.4.1.22), encoded by unknown gene.
- Nicotinamide adenine dinucleotide + Hydroxymethylglutathione ⇌ H+ + Nicotinamide adenine dinucleotide - reduced + S-Formylglutathione in the cytosol. S hydroxymethylglutathione dehydrogenase (EC 1.-.-.-, 1.1.1.284), encoded by Aeromonas_bestiarum_S25_bc25__testmultiplegenomes.RAST.CDS.4725.
- ATP + D-Fructose 6-phosphate → H+ + ADP + D-Fructose 1,6-bisphosphate in the cytosol. ATP D fructose 6 phosphate 1 phosphotransferase (EC 2.7.1.11), encoded by Aeromonas_bestiarum_S25_bc25__testmultiplegenomes.RAST.CDS.2401.
- H2O + D-Fructose 1,6-bisphosphate → Phosphate + D-Fructose 6-phosphate in the cytosol. D Fructose 1 6 bisphosphate 1 phosphohydrolase (EC 3.1.3.11), encoded by Aeromonas_bestiarum_S25_bc25__testmultiplegenomes.RAST.CDS.2784 or Aeromonas_bestiarum_S25_bc25__testmultiplegenomes.RAST.CDS.4466.
- D-Fructose 1,6-bisphosphate ⇌ Dihydroxyacetone phosphate + Glyceraldehyde 3-phosphate in the cytosol. D fructose 1 6 bisphosphate D glyceraldehyde 3 phosphate lyase glycerone phosphate forming (EC 4.1.2.13), encoded by Aeromonas_bestiarum_S25_bc25__testmultiplegenomes.RAST.CDS.943.

Genes: Aeromonas_bestiarum_S25_bc25__testmultiplegenomes.RAST.CDS.4726, Aeromonas_bestiarum_S25_bc25__testmultiplegenomes.RAST.CDS.2401, Aeromonas_bestiarum_S25_bc25__testmultiplegenomes.RAST.CDS.2784, Aeromonas_bestiarum_S25_bc25__testmultiplegenomes.RAST.CDS.4466, Aeromonas_bestiarum_S25_bc25__testmultiplegenomes.RAST.CDS.943, Aeromonas_bestiarum_S25_bc25__testmultiplegenomes.RAST.CDS.4725, Aeromonas_bestiarum_S25_bc25__testmultiplegenomes.RAST.CDS.3387

Subsystem: Methane metabolism